Organism: Triticum dicoccoides
Source: MapMan bin assignment (PLAZA 5.0)

Genes assigned to this bin (9):
TRIDC4AG046750, TRIDC7BG064430, TRIDC4BG000340, TRIDC3BG060750, TRIDC1BG006790, TRIDC1AG059330, TRIDC2AG059360, TRIDC5AG046200, TRIDC2BG062630

MapMan bin: Protein biosynthesis > ribosome biogenesis > small ribosomal subunit (SSU) > SSU proteome > component RPS25
Identifier: 17.1.3.1.26
Parent bin: Protein biosynthesis > ribosome biogenesis > small ribosomal subunit (SSU) > SSU proteome
